A KEGG organism pathway
Organism: Janthinobacterium aestuarii (Prokaryotes > Bacteria > Betaproteobacteria > Janthinobacterium)
Genes are placed on KEGG's reference pathway by orthology. The organism may not use every step.
Only part of this genome's gene assignments is listed here.

Genes:
dnaK (OPV09_27130): molecular chaperone DnaK [K04043]
groL (OPV09_24320): chaperonin GroEL [K04077; EC 5.6.1.7]
htpG (OPV09_10610): molecular chaperone HtpG [K04079]

This pathway is Integrated stress response (ISR) signaling pathway - Janthinobacterium aestuarii.
KEGG pathway jae04156
Class: Cellular Processes > Cell growth and death
